Organism: Aspergillus novoparasiticus. Proteins placed by automatic annotation (unreviewed entries).

Member: tRNA 4-demethylwyosine synthase (AdoMet-dependent) (EC 4.1.3.44). Genes: BDV33DRAFT_53028 (A0A5N6F800)
  N(1)-methylguanosine(37) in tRNA(Phe) + pyruvate + S-adenosyl-L-methionine = 4-demethylwyosine(37) in tRNA(Phe) + 5'-deoxyadenosine + L-methionine + CO2 + H2O [RHEA:36347]
Member: tRNA(Phe) (4-demethylwyosine(37)-C(7)) aminocarboxypropyltransferase (EC 2.5.1.114). Genes: BDV33DRAFT_163913 (A0A5N6F5T4)
  4-demethylwyosine(37) in tRNA(Phe) + S-adenosyl-L-methionine = 4-demethyl-7-[(3S)-3-amino-3-carboxypropyl]wyosine(37) in tRNA(Phe) + S-methyl-5'-thioadenosine + H(+) [RHEA:36355]
Member: tRNA(Phe) {7-[3-amino-3-(methoxycarbonyl)propyl]wyosine(37)-N}-methoxycarbonyltransferase (EC 2.3.1.231); tRNA(Phe) [7-(3-amino-3-carboxypropyl)wyosine(37)-O]-methyltransferase (EC 2.1.1.290). Genes: BDV33DRAFT_198634 (A0A5N6F8A1)
  7-[(3S)-(3-amino-3-methoxycarbonyl)propyl]wyosine(37) in tRNA(Phe) + S-adenosyl-L-methionine + CO2 = wybutosine(37) in tRNA(Phe) + S-adenosyl-L-homocysteine + 2 H(+) [RHEA:37119]
  7-[(3S)-3-amino-3-carboxypropyl]wyosine(37) in tRNA(Phe) + S-adenosyl-L-methionine = 7-[(3S)-(3-amino-3-methoxycarbonyl)propyl]wyosine(37) in tRNA(Phe) + S-adenosyl-L-homocysteine [RHEA:36903]

Pathway: wybutosine-tRNA(Phe) biosynthesis (trna modification) in Aspergillus novoparasiticus.
